Biotin metabolism - Lacticaseibacillus huelsenbergensis
KEGG pathway lhn00780
Organism: Lacticaseibacillus huelsenbergensis (Prokaryotes > Bacteria > Bacilli > Lacticaseibacillus)
The steps and any description are KEGG's general ones. This genome's genes are matched to them by orthology.
Only part of this genome's gene assignments is listed here.
Class: Metabolism > Metabolism of cofactors and vitamins

Biotin (vitamin H or vitamin B7) is the essential cofactor of biotin-dependent carboxylases, such as pyruvate carboxylase and acetyl-CoA carboxylase. Mammals cannot synthesize biotin, while in bacteria, fungi, and plants it is synthesized from pimelate thioester through different pathways. In E. coli and many organisms, pimelate thioester is derived from malonyl-ACP. The pathway starts with the methylation to malonyl-ACP methyl ester, followed by the fatty acid chain elongation cycle to form pimeloyl-ACP methyl ester, which is then demethylated to form pimeloyl-ACP. Pimeloyl-ACP is converted to biotin through the final four steps in the biotin bicyclic ring assembly, which are conserved among biotin-producing organisms. In B. subtilis, biotin is derived from pimeloyl-ACP formed by oxidative cleavage of long-chain acyl-ACPs. Some bacteria synthesize biotin from pimeloyl-CoA derived from pimelate. Biotin is covalently attached to biotin-dependent carboxylase by biotin protein ligase, also known as holocarboxylase synthase in mammals, to form an active holocarboxylase. After degradation of the biotinylated carboxylase into biocytin, it is further degraded by biotinidase to release free biotin, which is recycled in holocarboxylase synthesis. Biotin is catabolized by beta-oxidation of the valeric acid side chain or oxidation of sulfur in the heterocyclic ring.

## Reactions
* Malonyl-[acp] methyl ester => 3-Ketoglutaryl-[acp] methyl ester. Malonyl-[acp] methyl ester + Malonyl-[acyl-carrier protein] <=> 3-Ketoglutaryl-[acp] methyl ester + CO2 + Acyl-carrier protein (R10115, EC 2.3.1.179). Catalysed by 3-oxoacyl-[acyl-carrier-protein] synthase II: fabF (LHUE1_000227).
* Glutaryl-[acp] methyl ester => 3-Ketopimeloyl-[acp] methyl ester. Glutaryl-[acp] methyl ester + Malonyl-[acyl-carrier protein] <=> 3-Ketopimeloyl-[acp] methyl ester + CO2 + Acyl-carrier protein (R10119, EC 2.3.1.179). Catalysed by 3-oxoacyl-[acyl-carrier-protein] synthase II: fabF.
